Propanoate degradation in Ancylomarina salipaludis

Class: Organic acid metabolism. Proteins placed by automatic annotation (unreviewed entries).

Member: aconitate hydratase (EC 4.2.1.3); 2-methylisocitrate dehydratase (EC 4.2.1.99). Genes: EO244_04360 (A0A4V1N0B6)
  citrate = D-threo-isocitrate [RHEA:10336]
  (2S,3R)-3-hydroxybutane-1,2,3-tricarboxylate = 2-methyl-cis-aconitate + H2O [RHEA:17941]
